Novobiocin biosynthesis - Janibacter sp. YB324
KEGG pathway jay00401
Organism: Janibacter sp. YB324 (Prokaryotes > Bacteria > Actinomycetota > Janibacter)
The steps and any description are KEGG's general ones. This genome's genes are matched to them by orthology.
Only part of this genome's gene assignments is listed here.
Class: Metabolism > Biosynthesis of other secondary metabolites

Reactions:
  L-Tyrosine <=> 3-(4-Hydroxyphenyl)pyruvate. L-Tyrosine + 2-Oxoglutarate <=> 3-(4-Hydroxyphenyl)pyruvate + L-Glutamate (R00734, EC 2.6.1.9). Catalysed by histidinol-phosphate aminotransferase: H7A72_09250, hisC (H7A72_14315).
  Prephenate => 3-(4-Hydroxyphenyl)pyruvate. Prephenate + NAD+ <=> 3-(4-Hydroxyphenyl)pyruvate + CO2 + NADH + H+ (R01728, EC 1.3.1.12). Catalysed by prephenate dehydrogenase: H7A72_07410.
